Pathway: Galactose metabolism - Pyrococcus furiosus DSM 3638
KEGG pathway pfu00052
Organism: Pyrococcus furiosus DSM 3638 (Prokaryotes > Archaea > Methanobacteriota > Pyrococcus)
Derived from the reference map by orthology, which does not show that the pathway is active here.
Class: Metabolism > Carbohydrate metabolism

[UDP-Gal biosynthesis, Gal => UDP-Gal (module M00554, complete in this genome)]
1. alpha-D-Galactose => alpha-D-Galactose 1-phosphate. ATP + alpha-D-Galactose <=> ADP + alpha-D-Galactose 1-phosphate (R01092, EC 2.7.1.6). Catalysed by galactokinase: PF0445.
2. alpha-D-Galactose 1-phosphate <=> UDP-alpha-D-galactose. UDP-glucose + alpha-D-Galactose 1-phosphate <=> D-Glucose 1-phosphate + UDP-alpha-D-galactose (R00955, EC 2.7.7.12). Catalysed by UDPglucose--hexose-1-phosphate uridylyltransferase: PF0441.

[Further reactions]
UDP-alpha-D-galactose <=> UDP-glucose. UDP-glucose <=> UDP-alpha-D-galactose (R00291, EC 5.1.3.2). Catalysed by UDP-glucose 4-epimerase: PF0402.
Lactose => alpha-D-Glucose + D-Galactose. Lactose + H2O <=> alpha-D-Glucose + D-Galactose (R01678, EC 3.2.1.23). Catalysed by beta-galactosidase: PF0073, PF0356, PF1208.
Galactan => D-Galactose. Galactan + H2O <=> D-Galactose + Galactan (R01105, EC 3.2.1.23). Catalysed by beta-galactosidase: PF0073, PF0356, PF1208; beta-galactosidase: PF0363.
D-Glucose 1-phosphate <=> UDP-glucose. UTP + D-Glucose 1-phosphate <=> Diphosphate + UDP-glucose (R00289, EC 2.7.7.9). Catalysed by UTP--glucose-1-phosphate uridylyltransferase: PF0770, PF1356.
D-Glucose 1-phosphate <=> alpha-D-Glucose 6-phosphate (R00959, EC 5.4.2.2). Catalysed by phosphomannomutase / phosphoglucomutase: PF0588.

[Modules complete in this genome]
UDP-Gal biosynthesis, Gal => UDP-Gal (M00554)
